RNA processing > organelle machinery > ribonuclease activities > endoribonuclease (CSP41)
Zostera marina, MapMan bin assignment (PLAZA 5.0)

Identifier: 16.11.1.5
Parent bin: RNA processing > organelle machinery > ribonuclease activities

Genes assigned to this bin (2):
- Zosma01g12230
- Zosma03g16990
